Organism: Legionella longbeachae NSW150. Proteins placed by automatic annotation (unreviewed entries).

Sub-pathway: chorismate from D-erythrose 4-phosphate and phosphoenolpyruvate
Step 1 of 7: 3-deoxy-7-phosphoheptulonate synthase (EC 2.5.1.54). Genes: aroF (LLO_1327, D3HS08)
  D-erythrose 4-phosphate + phosphoenolpyruvate + H2O = 7-phospho-2-dehydro-3-deoxy-D-arabino-heptonate + phosphate [RHEA:14717]
Step 2 of 7: 3-dehydroquinate synthase (EC 4.2.3.4). Genes: aroB (LLO_0880, D3HQQ5)
  7-phospho-2-dehydro-3-deoxy-D-arabino-heptonate = 3-dehydroquinate + phosphate [RHEA:21968]
Step 3 of 7: 3-dehydroquinate dehydratase (EC 4.2.1.10). Genes: aroQ (LLO_2723, D3HL34)
  3-dehydroquinate = 3-dehydroshikimate + H2O [RHEA:21096]
Step 4 of 7: shikimate dehydrogenase (NADP(+)) (EC 1.1.1.25). Genes: aroE (LLO_0262, D3HNX7)
  shikimate + NADP(+) = 3-dehydroshikimate + NADPH + H(+) [RHEA:17737]
Step 5 of 7: shikimate kinase (EC 2.7.1.71). Genes: aroK (LLO_0879, D3HQQ4)
  shikimate + ATP = 3-phosphoshikimate + ADP + H(+) [RHEA:13121]
Step 6 of 7: 3-phosphoshikimate 1-carboxyvinyltransferase (EC 2.5.1.19). Genes: aroA (LLO_1800, D3HTD5)
  3-phosphoshikimate + phosphoenolpyruvate = 5-O-(1-carboxyvinyl)-3-phosphoshikimate + phosphate [RHEA:21256]
Step 7 of 7: chorismate synthase (EC 4.2.3.5). Genes: aroC (LLO_0581, D3HPV0)
  5-O-(1-carboxyvinyl)-3-phosphoshikimate = chorismate + phosphate [RHEA:21020]

Pathway: chorismate biosynthesis (metabolic intermediate biosynthesis) in Legionella longbeachae NSW150.
